MapMan bin: Photosynthesis > calvin cycle > fructose 1,6-bisphosphate aldolase
Species: Beta vulgaris
Database: MapMan bin assignment (PLAZA 5.0)
Identifier: 1.2.5
Parent bin: Photosynthesis > calvin cycle

Genes assigned to this bin (4):
EL10Ac9g21643, EL10Ac4g09682, EL10Ac7g16957, EL10As8g23846
